Drug metabolism - cytochrome P450 - Schistosoma mansoni
KEGG pathway smm00982
Organism: Schistosoma mansoni (Eukaryotes > Animals > other Protostomes > Flatworms)
The steps and any description are KEGG's general ones. This genome's genes are matched to them by orthology.
Class: Metabolism > Xenobiotics biodegradation and metabolism

Reactions:
  Aldophosphamide => 4-Glutathionyl cyclophosphamide. Aldophosphamide + Glutathione <=> 4-Glutathionyl cyclophosphamide + H2O (R08280, EC 2.5.1.18). Catalysed by glutathione S-transferase: Smp_055210, Smp_024010, Smp_102070, Smp_163610; prostaglandin-H2 D-isomerase / glutathione transferase: Smp_054160.
  Aldophosphamide => Alcophosphamide. Aldophosphamide + NADH + H+ <=> Alcophosphamide + NAD+ (R08281, EC 1.1.1.1). Catalysed by S-(hydroxymethyl)glutathione dehydrogenase / alcohol dehydrogenase: Smp_044440.
  2-Phenyl-1,3-propanediol monocarbamate => 3-Carbamoyl-2-phenylpropionaldehyde. 2-Phenyl-1,3-propanediol monocarbamate + NAD+ <=> 3-Carbamoyl-2-phenylpropionaldehyde + NADH + H+ (R08306, EC 1.1.1.1). Catalysed by S-(hydroxymethyl)glutathione dehydrogenase / alcohol dehydrogenase: Smp_044440.
  4-Hydroxy-5-phenyltetrahydro-1,3-oxazin-2-one => 5-Phenyl-1,3-oxazinane-2,4-dione. 4-Hydroxy-5-phenyltetrahydro-1,3-oxazin-2-one + NAD+ <=> 5-Phenyl-1,3-oxazinane-2,4-dione + NADH + H+ (R08310, EC 1.1.1.1). Catalysed by S-(hydroxymethyl)glutathione dehydrogenase / alcohol dehydrogenase: Smp_044440.
